# Biosynthesis of various plant secondary metabolites - Bathycoccus prasinos
KEGG pathway bpg00999
Organism: Bathycoccus prasinos (Eukaryotes > Plants > Green algae > Mamiellophyceae)
The steps and any description are KEGG's general ones. This genome's genes are matched to them by orthology.
Class: Metabolism > Biosynthesis of other secondary metabolites

[Reactions]
  L-Methionine => S-Adenosyl-L-methionine. Orthophosphate + Diphosphate + S-Adenosyl-L-methionine <=> ATP + L-Methionine + H2O (R00177, EC 2.5.1.6). Catalysed by S-adenosylmethionine synthetase: Bathy02g02120.
  3-Dehydroshikimate => 3,5-Dehydroshikimate. 3-Dehydroshikimate + NADP+ <=> 3,5-Dehydroshikimate + NADPH + H+ (R12885, EC 1.1.1.25). Catalysed by 3-dehydroquinate dehydratase / shikimate dehydrogenase: Bathy07g01610.
